Pathway: Terpenoid backbone biosynthesis - Treponema parvum
KEGG pathway tpav00900
Organism: Treponema parvum (Prokaryotes > Bacteria > Spirochaetota > Treponema)
Genes are placed on KEGG's reference pathway by orthology. The organism may not use every step.
Class: Metabolism > Metabolism of terpenoids and polyketides

Terpenoids, also known as isoprenoids, are a large class of natural products consisting of isoprene (C5) units. There are two biosynthetic pathways, the mevalonate pathway and the non-mevalonate pathway or the MEP/DOXP pathway, for the terpenoid building blocks: isopentenyl diphosphate (IPP) and dimethylallyl diphosphate (DMAPP). The action of prenyltransferases then generates higher-order building blocks: geranyl diphosphate (GPP), farsenyl diphosphate (FPP), and geranylgeranyl diphosphate (GGPP), which are the precursors of monoterpenoids (C10), sesquiterpenoids (C15), and diterpenoids (C20), respectively. Condensation of these building blocks gives rise to the precursors of sterols (C30) and carotenoids (C40). The MEP/DOXP pathway is absent in higher animals and fungi, but in green plants the MEP/DOXP and mevalonate pathways co-exist in separate cellular compartments. The MEP/DOXP pathway, operating in the plastids, is responsible for the formation of essential oil monoterpenes and linalyl acetate, some sesquiterpenes, diterpenes, and carotenoids and phytol. The mevalonate pathway, operating in the cytosol, gives rise to triterpenes, sterols, and most sesquiterpenes.

[C5 isoprenoid biosynthesis, non-mevalonate pathway (module M00096, partly present)]
Step 1: D-Glyceraldehyde 3-phosphate + Pyruvate <=> 1-Deoxy-D-xylulose 5-phosphate. Pyruvate + D-Glyceraldehyde 3-phosphate <=> 1-Deoxy-D-xylulose 5-phosphate + CO2 (R05636, EC 2.2.1.7). Catalysed by 1-deoxy-D-xylulose-5-phosphate synthase: HRQ91_06595.
Step 2: 1-Deoxy-D-xylulose 5-phosphate => 2-C-Methyl-D-erythritol 4-phosphate. 2-C-Methyl-D-erythritol 4-phosphate + NADP+ <=> 1-Deoxy-D-xylulose 5-phosphate + NADPH + H+ (R05688, EC 1.1.1.267). Catalysed by 1-deoxy-D-xylulose-5-phosphate reductoisomerase: HRQ91_05520.
Step 3: 2-C-Methyl-D-erythritol 4-phosphate => 4-(Cytidine 5'-diphospho)-2-C-methyl-D-erythritol. 2-C-Methyl-D-erythritol 4-phosphate + CTP <=> 4-(Cytidine 5'-diphospho)-2-C-methyl-D-erythritol + Diphosphate (R05633, EC 2.7.7.60). Catalysed by 2-C-methyl-D-erythritol 4-phosphate cytidylyltransferase / 2-C-methyl-D-erythritol 2,4-cyclodiphosphate synthase: HRQ91_02605.
Step 4: 4-(Cytidine 5'-diphospho)-2-C-methyl-D-erythritol => 2-Phospho-4-(cytidine 5'-diphospho)-2-C-methyl-D-erythritol. 4-(Cytidine 5'-diphospho)-2-C-methyl-D-erythritol + ATP <=> 2-Phospho-4-(cytidine 5'-diphospho)-2-C-methyl-D-erythritol + ADP (R05634, EC 2.7.1.148). Catalysed by 4-diphosphocytidyl-2-C-methyl-D-erythritol kinase: ispE (HRQ91_07600).
Step 5: 2-Phospho-4-(cytidine 5'-diphospho)-2-C-methyl-D-erythritol => 2-C-Methyl-D-erythritol 2,4-cyclodiphosphate. 2-Phospho-4-(cytidine 5'-diphospho)-2-C-methyl-D-erythritol <=> 2-C-Methyl-D-erythritol 2,4-cyclodiphosphate + CMP (R05637, EC 4.6.1.12). Catalysed by 2-C-methyl-D-erythritol 4-phosphate cytidylyltransferase / 2-C-methyl-D-erythritol 2,4-cyclodiphosphate synthase: HRQ91_02605.
Step 6: 2-C-Methyl-D-erythritol 2,4-cyclodiphosphate => 1-Hydroxy-2-methyl-2-butenyl 4-diphosphate. 2-C-Methyl-D-erythritol 2,4-cyclodiphosphate + 2 Reduced ferredoxin <=> 1-Hydroxy-2-methyl-2-butenyl 4-diphosphate + H2O + 2 Oxidized ferredoxin (R08689, EC 1.17.7.1). Catalysed by (E)-4-hydroxy-3-methylbut-2-enyl-diphosphate synthase: ispG (HRQ91_06230). Alternatively: 1-Hydroxy-2-methyl-2-butenyl 4-diphosphate + H2O + Oxidized flavodoxin <=> 2-C-Methyl-D-erythritol 2,4-cyclodiphosphate + Reduced flavodoxin (R10859, EC 1.17.7.3). Catalysed by (E)-4-hydroxy-3-methylbut-2-enyl-diphosphate synthase: ispG.
Step 7: 1-Hydroxy-2-methyl-2-butenyl 4-diphosphate => Isopentenyl diphosphate. 1-Hydroxy-2-methyl-2-butenyl 4-diphosphate + 2 Reduced ferredoxin + 2 H+ <=> Isopentenyl diphosphate + 2 Oxidized ferredoxin + H2O (R05884, EC 1.17.7.4). Catalysed by 4-hydroxy-3-methylbut-2-en-1-yl diphosphate reductase: ispH (HRQ91_03000).
Step 8: Isopentenyl diphosphate <=> Dimethylallyl diphosphate. Reaction R01123. No gene is listed for this step.

[Further reactions]
- 1-Hydroxy-2-methyl-2-butenyl 4-diphosphate => Dimethylallyl diphosphate. Dimethylallyl diphosphate + 2 Oxidized ferredoxin + H2O <=> 1-Hydroxy-2-methyl-2-butenyl 4-diphosphate + 2 Reduced ferredoxin + 2 H+ (R08210, EC 1.17.7.4). Catalysed by 4-hydroxy-3-methylbut-2-en-1-yl diphosphate reductase: ispH.
- trans,trans-Farnesyl diphosphate => di-trans,poly-cis-Undecaprenyl diphosphate. trans,trans-Farnesyl diphosphate + 8 Isopentenyl diphosphate <=> di-trans,poly-cis-Undecaprenyl diphosphate + 8 Diphosphate (R06447, EC 2.5.1.31). Catalysed by undecaprenyl diphosphate synthase: uppS (HRQ91_05530).
- S-Farnesyl protein => Protein C-terminal S-farnesyl-L-cysteine. S-Farnesyl protein + H2O <=> Protein C-terminal S-farnesyl-L-cysteine + Peptide (R09845, EC 3.4.24.84). Catalysed by STE24 endopeptidase: HRQ91_10515.

[Compounds on the reference map, across all species]
Pyruvate; Acetyl-CoA; D-Glyceraldehyde 3-phosphate; Isopentenyl diphosphate; Dimethylallyl diphosphate; Acetoacetyl-CoA; Geranyl diphosphate; Geranylgeranyl diphosphate; (S)-3-Hydroxy-3-methylglutaryl-CoA; (R)-Mevalonate; trans,trans-Farnesyl diphosphate; (R)-5-Phosphomevalonate; (2E,6E)-Farnesol; (R)-5-Diphosphomevalonate; all-trans-Hexaprenyl diphosphate; cis-1,4-Polyisoprene; 2-trans,6-trans-Farnesal; all-trans-Nonaprenyl diphosphate; all-trans-Octaprenyl diphosphate; all-trans-Heptaprenyl diphosphate; Protein C-terminal S-farnesyl-L-cysteine; di-trans,poly-cis-Undecaprenyl diphosphate; Protein C-terminal S-farnesyl-L-cysteine methyl ester; Phytyl diphosphate; ditrans,polycis-Polyprenyl diphosphate; Polyprenol; 2-C-Methyl-D-erythritol 4-phosphate; 4-(Cytidine 5'-diphospho)-2-C-methyl-D-erythritol; 2-Phospho-4-(cytidine 5'-diphospho)-2-C-methyl-D-erythritol; 1-Deoxy-D-xylulose 5-phosphate; 2-C-Methyl-D-erythritol 2,4-cyclodiphosphate; 1-Hydroxy-2-methyl-2-butenyl 4-diphosphate; Isoprene; 2-cis,6-trans-Farnesyl diphosphate; all-trans-Decaprenyl diphosphate; trans,octacis-Decaprenyl diphosphate; Farnesylcysteine; 2-cis,6-cis-Farnesyl diphosphate; tritrans,heptacis-Undecaprenyl diphosphate; trans,polycis-Polyprenyl diphosphate; S-Farnesyl protein; trans,trans-Farnesyl phosphate; Isopentenyl phosphate; (R)-Mevalonate 3-phosphate; (R)-Mevalonate 3,5-bisphosphate; trans-Anhydromevalonate 5-phosphate

[Related pathways]
- Glycolysis / Gluconeogenesis; Cysteine and methionine metabolism
